One subsystem of Path2Models BMID000000140508, a genome-scale metabolic model of Methylobacterium extorquens (strain ATCC 14718 / DSM 1338 / AM1): 3 reactions and 7 genes.
The model assigns no subsystems; reactions are grouped by the KEGG pathway of their KEGG reaction, so a group may be only a fragment of its pathway. Arrows are two-way because the pipeline did not curate directions.

1. D-alanine:D-alanine ligase (ADP-forming), EC 6.3.2.4
   H(+) + D-alanyl-D-alanine + ADP + phosphate <-> 2 D-alanine zwitterion + ATP  (intracellular)
   Genes: Mex_1p3151 or MetaCyc_GBY6_2994_MONOMER

2. D-Alanine:2-oxoglutarate aminotransferase, EC 2.6.1.21
   pyruvate + D-glutamate <-> D-alanine zwitterion + 2-oxoglutarate  (intracellular)
   Genes: Mex_1p0774 or MetaCyc_GBY6_753_MONOMER

3. alanine racemase, EC 5.1.1.1
   D-alanine zwitterion <-> L-alanine zwitterion  (intracellular)
   Genes: Mex_1p4319 or MetaCyc_GBY6_1409_MONOMER or MetaCyc_GBY6_4067_MONOMER

Subsystem: D-Alanine metabolism